Tetrahydrofolylpolyglutamate biosynthesis in Candida viswanathii

Class: Cofactor biosynthesis. Proteins placed by automatic annotation (unreviewed entries).

Member: tetrahydrofolate synthase (EC 6.3.2.17). Genes: MET7_1 (Cantr_04011, A0A367XNA5), MET7_0 (Cantr_03073, A0A367YLL6)
  (6S)-5,6,7,8-tetrahydrofolyl-(gamma-L-Glu)(n) + L-glutamate + ATP = (6S)-5,6,7,8-tetrahydrofolyl-(gamma-L-Glu)(n+1) + ADP + phosphate + H(+) [RHEA:10580]
Other members. Genes: FOL3 (Cantr_01428, A0A367YHE2)
